MapMan bin: Vesicle trafficking > exocytic trafficking > exocytosis regulation
Species: Acer truncatum
Database: MapMan bin assignment (PLAZA 5.0)
Identifier: 22.5.2
Parent bin: Vesicle trafficking > exocytic trafficking
Child terms with annotated genes: Vesicle trafficking > exocytic trafficking > exocytosis regulation > Exocyst-associated SCD complex (4); Vesicle trafficking > exocytic trafficking > exocytosis regulation > regulatory protein (SCAMP) (4); Vesicle trafficking > exocytic trafficking > exocytosis regulation > regulatory protein (NERD1) (1)

Vesicle trafficking > exocytic trafficking > exocytosis regulation > Exocyst-associated SCD complex (4):
- Atru.chr11.2422
- Atru.chr9.806
- Atru.chr6.1899
- Atru.chr2.630

Vesicle trafficking > exocytic trafficking > exocytosis regulation > regulatory protein (SCAMP) (4):
Atru.chr10.1976, Atru.chr10.1977, Atru.chr6.3046, Atru.chr6.1573

Vesicle trafficking > exocytic trafficking > exocytosis regulation > regulatory protein (NERD1) (1):
- Atru.chr3.745
